Flavobacterium johnsoniae GSE09

Carbohydrate-active enzymes of this genome, by CAZy family (locus or protein name [GenBank protein]).
Taxonomy ID: 986
Lineage: cellular organisms; Bacteria; Pseudomonadati; FCB group; Bacteroidota/Chlorobiota group; Bacteroidota; Flavobacteriia; Flavobacteriales; Flavobacteriaceae; Flavobacterium
Glycoside Hydrolases (GH) in 156 proteins; GlycosylTransferases (GT) in 65 proteins; Polysaccharide Lyases (PL) in 9 proteins; Carbohydrate Esterases (CE) in 15 proteins; Carbohydrate-Binding Modules (CBM) in 32 proteins

GH1 (2): BB050_02713 (Bgla_2) [AOC95808.1]; BB050_03963 [AOC97041.1]
GH2 (11): BB050_03328 (Lacz_5) [AOC96417.1]; BB050_04210 (Lacz_10) [AOC97288.1]; BB050_03269 (Uida_2) [AOC96358.1]; BB050_00547 (Lacz_1) [AOC93701.1]; BB050_03355 (Lacz_7) [AOC96444.1]; BB050_03258 (Lacz_3) [AOC96347.1]; BB050_03430 (Lacz_8) [AOC96519.1]; BB050_01791 (Lacz_2) [AOC94917.1]; BB050_04140 (Lacz_9) [AOC97218.1]; BB050_03270 (Lacz_4) [AOC96359.1]; BB050_02352 (Uida_1) [AOC95465.1]
GH2+CBM32 (1): BB050_03407 (CsxA) [AOC96496.1]
GH2+CBM57+CBM97 (1): BB050_03354 (Lacz_6) [AOC96443.1]
GH3 (11): BB050_01044 (Bglx_4) [AOC94179.1]; BB050_00003 (Bglx_2) (fragment) [AOC93159.1]; BB050_03373 (Xyl3a_2) [AOC96462.1]; BB050_00525 (Ybbd_1) [AOC93681.1]; BB050_03109 (Xyl3a_1) [AOC96199.1]; BB050_01795 (Bglb_1) [AOC94921.1]; BB050_04217 (Bglb_2) [AOC97295.1]; BB050_00004 (Bglx_3) (fragment) [AOC93160.1]; BB050_04347 (Bglx_6) [AOC97425.1]; BB050_02766 (Ybbd_2) [AOC95861.1]; BB050_02604 (Bglx_5) [AOC95701.1]
GH5 (3): BB050_04142 [AOC97220.1]; BB050_02607 [AOC95704.1]; BB050_02617 (EglS) [AOC95714.1]
GH5+CBM13 (1): BB050_03462 [AOC96551.1]
GH5+CBM6 (1): BB050_01048 [AOC94183.1]
GH8 (1): BB050_03127 [AOC96217.1]
GH9 (1): BB050_02984 [AOC96074.1]
GH10 (2): BB050_02349 (Xynz_1) [AOC95462.1]; BB050_00602 (XylI) [AOC93756.1]
GH13 (4): BB050_00652 (AmyS) [AOC93801.1]; BB050_01219 (MalS) [AOC94353.1]; BB050_00052 (Tvaii_1) [AOC93208.1]; BB050_01218 (Tvaii_2) [AOC94352.1]
GH16 (1): BB050_01047 (Bgla_1) [AOC94182.1]
GH16+CBM102+CBM102+CBM102+CBM108+CBM32 (1): BB050_03284 (GlcA) [AOC96373.1]
GH18 (1): BB050_02844 (Chia1_1) [AOC95938.1]
GH18+CBM6 (1): BB050_03286 (Chia1_3) [AOC96375.1]
GH18+GH18 (1): BB050_03034 (Chia1_2) [AOC96124.1]
GH20 (4): BB050_03369 [AOC96458.1]; BB050_03920 [AOC96998.1]; BB050_02777 [AOC95872.1]; BB050_03032 [AOC96122.1]
GH23+CBM50+CBM50+CBM50 (1): BB050_01631 (MltD) [AOC94757.1]
GH25 (1): BB050_02228 (AcM) [AOC95344.1]
GH26 (1): BB050_02611 (ManA) [AOC95708.1]
GH27 (2): BB050_03259 (Agaa_2) [AOC96348.1]; BB050_02616 (Agaa_1) [AOC95713.1]
GH28 (6): BB050_03319 (Pgl_4) [AOC96408.1]; BB050_03433 (Pehx_2) [AOC96522.1]; BB050_03434 (Pehx_3) [AOC96523.1]; BB050_03228 (Pehx_1) [AOC96317.1]; BB050_03238 (Pgl_3) [AOC96327.1]; BB050_03342 (Pgl_5) [AOC96431.1]
GH29 (2): BB050_03371 [AOC96460.1]; BB050_03359 (NedA) [AOC96448.1]
GH30 (6): BB050_01045 (Xync_1) [AOC94180.1]; BB050_03256 (Xync_4) [AOC96345.1]; BB050_01051 [AOC94186.1]; BB050_03257 [AOC96346.1]; BB050_01050 (Xync_3) [AOC94185.1]; BB050_01049 (Xync_2) [AOC94184.1]
GH30+CBM13 (1): BB050_00698 (AbfB) [AOC93843.1]
GH31 (2): BB050_01792 (Yici_1) [AOC94918.1]; BB050_03640 (Yici_2) [AOC96722.1]
GH33 (2): BB050_03351 [AOC96440.1]; BB050_03376 [AOC96465.1]
GH35 (1): BB050_03370 (BgA) [AOC96459.1]
GH36 (3): BB050_03402 (Rafa_1) [AOC96491.1]; BB050_03529 (Rafa_2) [AOC96618.1]; BB050_03400 [AOC96489.1]
GH39 (1): BB050_01794 (Xynb_1) [AOC94920.1]
GH42 (1): BB050_03522 [AOC96611.1]
GH43 (9): BB050_03111 (Xsa_2) [AOC96201.1]; BB050_04141 [AOC97219.1]; BB050_04139 [AOC97217.1]; BB050_03343 [AOC96432.1]; BB050_00282 (Ppib_1) [AOC93438.1]; BB050_04345 (Xsa_5) [AOC97423.1]; BB050_00600 (Xsa_1) [AOC93754.1]; BB050_03126 (Xsa_3) [AOC96216.1]; BB050_04137 (Xsa_4) [AOC97215.1]
GH43+CBM6 (1): BB050_03121 (Xynd_1) [AOC96211.1]
GH43+CBM91 (3): BB050_03120 (Xynb_3) [AOC96210.1]; BB050_03235 (Xynb_4) [AOC96324.1]; BB050_03115 (Xynb_2) [AOC96205.1]
GH43+GH43 (1): BB050_03260 (Xynd_2) [AOC96349.1]
GH50 (1): BB050_02351 [AOC95464.1]
GH51 (2): BB050_03435 [AOC96524.1]; BB050_01485 (Abf2) [AOC94612.1]
GH55 (1): BB050_02319 [AOC95433.1]
GH63 (1): BB050_03521 (YgjK) [AOC96610.1]
GH64+CBM13+CBM6 (1): BB050_03285 [AOC96374.1]
GH65 (1): BB050_01216 (MalP) [AOC94350.1]
GH67 (1): BB050_00605 [AOC93759.1]
GH73+CBM50 (1): BB050_00692 (LytG) [AOC93837.1]
GH78 (3): BB050_03345 [AOC96434.1]; BB050_03349 [AOC96438.1]; BB050_03325 [AOC96414.1]
GH87 (1): BB050_03995 (CgkA) [AOC97073.1]
GH88 (2): BB050_00232 (Ugl_1) [AOC93388.1]; BB050_03271 (Ugl_2) [AOC96360.1]
GH89 (1): BB050_03419 [AOC96508.1]
GH92 (10): BB050_03424 (fragment) [AOC96513.1]; BB050_00545 [AOC93699.1]; BB050_03409 [AOC96498.1]; BB050_03425 (fragment) [AOC96514.1]; BB050_00546 [AOC93700.1]; BB050_00292 [AOC93448.1]; BB050_03363 [AOC96452.1]; BB050_03372 [AOC96461.1]; BB050_03921 [AOC96999.1]; BB050_03423 [AOC96512.1]
GH95 (3): BB050_03408 [AOC96497.1]; BB050_03347 [AOC96436.1]; BB050_03436 [AOC96525.1]
GH97 (5): BB050_03161 [AOC96250.1]; BB050_03122 [AOC96212.1]; BB050_03414 [AOC96503.1]; BB050_01217 [AOC94351.1]; BB050_01793 [AOC94919.1]
GH99 (1): BB050_03160 [AOC96249.1]
GH105 (2): BB050_03233 (Yter_1) [AOC96322.1]; BB050_03234 (Yter_2) [AOC96323.1]
GH106 (1): BB050_03329 [AOC96418.1]
GH109 (1): BB050_00269 [AOC93425.1]
GH115 (1): BB050_03118 [AOC96208.1]
GH125 (1): BB050_00544 [AOC93698.1]
GH127 (1): BB050_03333 (Hypba1) [AOC96422.1]
GH128+CBM6 (1): BB050_03086 [AOC96176.1]
GH130 (5): BB050_02609 [AOC95706.1]; BB050_03365 [AOC96454.1]; BB050_00051 [AOC93207.1]; BB050_03177 [AOC96266.1]; BB050_00743 [AOC93887.1]
GH137 (1): BB050_03327 [AOC96416.1]
GH138 (1): BB050_03353 [AOC96442.1]
GH139 (1): BB050_03331 [AOC96420.1]
GH140 (1): BB050_03341 [AOC96430.1]
GH141 (1): BB050_03320 [AOC96409.1]
GH142 (1): BB050_03348 (Hypba2) [AOC96437.1]
GH143 (1): BB050_03344 [AOC96433.1]
GH144 (1): BB050_04349 [AOC97427.1]
GH146 (1): BB050_03119 [AOC96209.1]
GH171 (1): BB050_02769 [AOC95864.1]
GHnc (3): BB050_00381 [AOC93537.1]; BB050_03923 [AOC97001.1]; BB050_03931 [AOC97009.1]
GT2 (26): BB050_02195 (Wfgd_2) [AOC95311.1]; BB050_02196 (EpsJ) [AOC95312.1]; BB050_00136 (SunS) [AOC93292.1]; BB050_01236 (Pgac_1) [AOC94370.1]; BB050_02576 (Wbbl_2) [AOC95673.1]; BB050_02194 [AOC95310.1]; BB050_00397 [AOC93553.1]; BB050_00134 [AOC93290.1]; BB050_02176 (Wfgd_1) [AOC95292.1]; BB050_01529 [AOC94656.1]; BB050_03827 (Wbbl_3) [AOC96906.1]; BB050_01578 (Wbbl_1) [AOC94705.1]; BB050_02219 (Pgli_1) [AOC95335.1]; BB050_02730 (Pgac_3) [AOC95825.1]; BB050_02216 [AOC95332.1]; BB050_04118 (Pgac_4) [AOC97196.1]; BB050_00140 [AOC93296.1]; BB050_02202 [AOC95318.1]; BB050_01964 [AOC95087.1]; BB050_02197 (WfaP) [AOC95313.1]; BB050_00398 (Epsh_1) [AOC93554.1]; BB050_02200 (Epsh_2) [AOC95316.1]; BB050_02393 (ArnC) [AOC95505.1]; BB050_01572 (TuaG) [AOC94699.1]; BB050_04283 (Pgli_2) [AOC97361.1]; BB050_02074 (HyaD) [AOC95190.1]
GT4 (13): BB050_03561 (MfpsA) [AOC96650.1]; BB050_00400 (PglJ) [AOC93556.1]; BB050_00142 (Glga_1) [AOC93298.1]; BB050_02215 [AOC95331.1]; BB050_03010 (Pimb_2) [AOC96100.1]; BB050_01575 [AOC94702.1]; BB050_02221 (Gtf1_2) [AOC95337.1]; BB050_03961 (TuaH) [AOC97039.1]; BB050_01576 [AOC94703.1]; BB050_03176 (Msha_2) [AOC96265.1]; BB050_02303 (Pimb_1) [AOC95417.1]; BB050_00138 (Msha_1) [AOC93294.1]; BB050_02222 (EpsD) [AOC95338.1]
GT5 (2): BB050_03637 (Glga_3) [AOC96719.1]; BB050_01755 (Glga_2) (fragment) [AOC94881.1]
GT9 (3): BB050_01564 (RfaF) [AOC94691.1]; BB050_00135 (RfaQ) [AOC93291.1]; BB050_00896 [AOC94033.1]
GT11 (1): BB050_02172 [AOC95288.1]
GT19 (1): BB050_01188 (LpxB) [AOC94323.1]
GT28 (1): BB050_00806 (Murg_1) [AOC93947.1]
GT30 (1): BB050_00882 (WaaA) [AOC94021.1]
GT51 (4): BB050_01750 (Pbpd_1) [AOC94876.1]; BB050_01914 (Pbpd_2) [AOC95039.1]; BB050_01089 (PbpF) [AOC94224.1]; BB050_01694 (MrcA) [AOC94820.1]
GT119 (2): BB050_01164 (MrdB) [AOC94299.1]; BB050_00807 (FtsW) [AOC93948.1]
GT122 (1): BB050_02174 [AOC95290.1]
GTnc (10): BB050_02198 (Gtf1_1) [AOC95314.1]; BB050_01068 [AOC94203.1]; BB050_00216 [AOC93372.1]; BB050_02218 [AOC95334.1]; BB050_02173 [AOC95289.1]; BB050_00401 [AOC93557.1]; BB050_02299 (Pgac_2) [AOC95413.1]; BB050_02199 [AOC95315.1]; BB050_02201 [AOC95317.1]; BB050_02175 [AOC95291.1]
PL1 (5): BB050_00082 (PelE) [AOC93238.1]; BB050_03337 [AOC96426.1]; BB050_03339 [AOC96428.1]; BB050_03332 [AOC96421.1]; BB050_04246 (PelA) [AOC97324.1]
PL1+CBM77 (1): BB050_01400 (PeL) [AOC94530.1]
PL10+CE8 (1): BB050_03237 (Pema_1) (fragment) [AOC96326.1]
PL29 (1): BB050_03275 [AOC96364.1]
PL36 (1): BB050_04012 [AOC97090.1]
CE4 (2): BB050_01522 (Pgda_2) [AOC94649.1]; BB050_00991 (Pgda_1) [AOC94126.1]
CE6+CEnc+CBM48+CEnc (1): BB050_03117 (Axe1-6a_1) [AOC96207.1]
CE8 (1): BB050_03334 (Pema_2) [AOC96423.1]
CE9 (1): BB050_02754 (NagA) [AOC95849.1]
CE11 (1): BB050_03813 (LpxC) [AOC96892.1]
CE12 (1): BB050_03239 (RhgT) [AOC96328.1]
CE14 (1): BB050_02870 (MshB) [AOC95964.1]
CE19 (1): BB050_03346 [AOC96435.1]
CE20 (4): BB050_03330 [AOC96419.1]; BB050_03401 [AOC96490.1]; BB050_02603 [AOC95700.1]; BB050_01796 [AOC94922.1]
CBM6 (1): BB050_04162 (Ylii_2) [AOC97240.1]
CBM35+GH36 (1): BB050_03399 [AOC96488.1]
CBM48+GH13 (1): BB050_03639 (GlgB) [AOC96721.1]
CBM50 (2): BB050_02276 [AOC95390.1]; BB050_03062 (Exsa_3) [AOC96152.1]
CBM50+CBM50+CBM50 (1): BB050_00646 (Meps_1) [AOC93795.1]
CBM50+CBM50+CBM50+CBM50 (2): BB050_00271 [AOC93427.1]; BB050_00272 [AOC93428.1]
CBM98+CBM48+GH13 (1): BB050_01209 (TreZ) [AOC94343.1]
CBMnc (1): BB050_03560 [AOC96649.1]